Organism: Mus musculus
Source: Rat Genome Database disease ontology annotations
Evidence codes: ISO sequence orthology

Genes annotated directly (1):
- Zfhx3 (zinc finger homeobox 3): ISO from ClinVar; ISO from OMIM

Disease: idiopathic generalized epilepsy 20
A generalized epilepsy characterized by partial epilepsy, with onset usually early in the first decade of life, that evolves to include complex partial seizures and secondary generalized tonic-clonic seizures associated with focal, and sometimes diffuse, EEG abnormalities that has material basis in compound heterozygous mutation in the ZFHX3 gene on chromosome 16q22.
Identifier: DOID:0070783
Synonyms: EIG20
Parent terms: is a autosomal recessive disease; is a Idiopathic Generalized Epilepsy
